Phenylalanine metabolism - Segatella oris
KEGG pathway poc00360
Organism: Segatella oris (Prokaryotes > Bacteria > Bacteroidota > Segatella)
Genes are placed on KEGG's reference pathway by orthology. The organism may not use every step.
Class: Metabolism > Amino acid metabolism

## Reactions
* Phenylpyruvate <=> L-Phenylalanine. L-Phenylalanine + 2-Oxoglutarate <=> Phenylpyruvate + L-Glutamate (R00694, EC 2.6.1.1, 2.6.1.9). Catalysed by aspartate aminotransferase: aspC (NCTC13071_01799), NCTC13071_02327; histidinol-phosphate aminotransferase: hisC (NCTC13071_01592).
